Organism: Trifolium pratense
Source: MapMan bin assignment (PLAZA 5.0)

Genes assigned to this bin (1):
- TPR.G16472

MapMan bin: Protein modification > phosphorylation > TKL protein kinase superfamily > MLK protein kinase families > protein kinase (MLK-PP2C)
Identifier: 18.4.1.31.3
Parent bin: Protein modification > phosphorylation > TKL protein kinase superfamily > MLK protein kinase families
